Pathway: D-Amino acid metabolism - Gloeothece verrucosa
KEGG pathway cyj00470
Organism: Gloeothece verrucosa (Prokaryotes > Bacteria > Cyanobacteriota > Gloeothece)
Genes are placed on KEGG's reference pathway by orthology. The organism may not use every step.
Class: Metabolism > Metabolism of other amino acids

Reactions:
L-Alanine <=> D-Alanine (R00401, EC 5.1.1.1). Catalysed by alanine racemase: Cyan7822_0264.
D-Alanine => D-Alanyl-D-alanine. ATP + 2 D-Alanine <=> ADP + Orthophosphate + D-Alanyl-D-alanine (R01150, EC 6.3.2.4). Catalysed by D-alanine-D-alanine ligase: Cyan7822_1355.
D-Glutamine => D-Glutamate. D-Glutamine + H2O <=> D-Glutamate + Ammonia (R01579, EC 3.5.1.2). Catalysed by glutaminase: Cyan7822_2184, Cyan7822_3879; phosphoribosylformylglycinamidine synthase subunit PurQ / glutaminase: Cyan7822_5194.
D-Glutamate => UDP-N-acetylmuramoyl-L-alanyl-D-glutamate. ATP + UDP-N-acetylmuramoyl-L-alanine + D-Glutamate <=> ADP + Orthophosphate + UDP-N-acetylmuramoyl-L-alanyl-D-glutamate (R02783, EC 6.3.2.9). Catalysed by UDP-N-acetylmuramoylalanine--D-glutamate ligase: Cyan7822_4994.
D-Glutamate => N-Acetyl-D-glutamate. D-Glutamate + Acetyl-CoA <=> N-Acetyl-D-glutamate + CoA (R13096, EC 2.3.1.-). Catalysed by D-glutamate N-acetyltransferase: Cyan7822_0116.
N-Acetyl-D-glutamate <=> N-Acetyl-L-glutamate (R13097, EC 5.1.1.25). Catalysed by L-Ala-D/L-Glu epimerase / N-acetyl-D-glutamate racemase: Cyan7822_0117.
L-Glutamate <=> D-Glutamate (R00260, EC 5.1.1.3). Catalysed by glutamate racemase: Cyan7822_1098.
LL-2,6-Diaminoheptanedioate <=> meso-2,6-Diaminoheptanedioate (R02735, EC 5.1.1.7). Catalysed by diaminopimelate epimerase: Cyan7822_4186.
meso-2,6-Diaminoheptanedioate => L-Lysine. meso-2,6-Diaminoheptanedioate <=> L-Lysine + CO2 (R00451, EC 4.1.1.20). Catalysed by diaminopimelate decarboxylase: Cyan7822_1153, Cyan7822_6492.
